EMBL GEMs Thermorudis peleae KI4: Cysteine Metabolism
Organism: Thermorudis peleae KI4
8 reactions and 7 genes.
The model file names no subsystems; reactions are grouped by the subsystem or pathway that their identifiers have in BiGG, VMH, KEGG or MetaCyc, so a group may be only a fragment of its pathway.

- Cys-Gly + H2O → L-Cysteine + Glycine in the cytosol. Alanyl aminopeptidase (cys-gly) (EC 3.4.13.18), encoded by WP_038040538.1.
- L-Cysteine + H2O → Hydrogen sulfide + Ammonium + Pyruvate in the cytosol. Cysteine Desulfhydrase (EC 4.4.1.8), encoded by WP_051914508.1.
- O-Acetyl-L-serine + Hydrogen sulfide → Acetate + L-Cysteine + H+ in the cytosol. Cysteine synthase (EC 2.5.1.65), encoded by WP_038038090.1 or WP_081886777.1.
- L-Cysteine → L-Alanine + Sulfur in the cytosol. Cysteine desulfurase, encoded by WP_038040538.1.
- 2-Oxoglutarate + L-Cysteine ⇌ L-Glutamate + Mercaptopyruvate in the cytosol. Cysteine transaminase (EC 2.6.1.3), no gene assigned.
- ATP + GTP + H2O + Sulfate → Adenosine 5'-phosphosulfate + GDP + Phosphate + Diphosphate in the cytosol. Sulfate adenyltransferase (EC 2.7.7.4), encoded by WP_038038807.1.
- Acetyl-CoA + L-Serine ⇌ O-Acetyl-L-serine + CoA in the cytosol. Serine O-acetyltransferase (EC 2.3.1.30), encoded by WP_038038567.1.
- O-Acetyl-L-serine + Thiosulfate → Acetate + S-Sulfo-L-cysteine in the cytosol. O-acetyl-L-serine sulfhydrylase (EC 2.5.1.47), encoded by WP_038037662.1.